Organism: Coprobacter fastidiosus JCM 33896, genome GCF_030296935.1 (Bacteroidota); 8 of 12 orthologous groups of one pathway present.

- MetL1, Aspartate kinase (COG0527; EC 2.7.2.4): QUE35_RS01710 (WP_009316931.1, 438 aa), QUE35_RS06620 (WP_022600397.1, 811 aa)
- Asd, Aspartate-semialdehyde dehydrogenase (COG0136; EC 1.2.1.11): QUE35_RS09715 (WP_022390847.1, 335 aa)
- DapA, 4-hydroxy-tetrahydrodipicolinate synthase (COG0329; EC 4.3.3.7): QUE35_RS00695 (WP_022599562.1, 297 aa), QUE35_RS04435 (WP_022602895.1, 305 aa)
- DapB, 4-hydroxy-tetrahydrodipicolinate reductase (COG0289; EC 1.17.1.8): QUE35_RS09035 (WP_022600047.1, 237 aa)
- AbgB, N-acetyldiaminopimelate deacetylase (COG1473; EC 3.5.1.47): QUE35_RS07445 (WP_022603106.1, 395 aa)
- DapF, Diaminopimelate epimerase (COG0253; EC 5.1.1.7): QUE35_RS13150 (WP_022599704.1, 279 aa)
- LysA, Diaminopimelate decarboxylase (COG0019; EC 4.1.1.20): QUE35_RS01345 (WP_244925446.1, 378 aa), QUE35_RS01715 (WP_022600634.1, 385 aa)
- Saccharopine reductase, EC 1.5.1.10 (COG1748): QUE35_RS12990 (WP_009317558.1, 398 aa)
Not found in this genome: DapD (COG2171), ARO8 (COG1167), LysX (COG0189), Lys2b (COG3320)

Pathway or system: Lysine biosynthesis.
